Pathway: Vitamin B6 metabolism - Herbaspirillum seropedicae SmR1
KEGG pathway hse00750
Organism: Herbaspirillum seropedicae SmR1 (Prokaryotes > Bacteria > Betaproteobacteria > Herbaspirillum)
The steps and any description are KEGG's general ones. This genome's genes are matched to them by orthology.
Class: Metabolism > Metabolism of cofactors and vitamins

## Pyridoxal phosphate biosynthesis, erythrose-4P => pyridoxal-P (module M00124, partly present)
Step 1: D-Erythrose 4-phosphate <=> 4-Phospho-D-erythronate. Reaction R01825. No gene is listed for this step.
Step 2: 4-Phospho-D-erythronate <=> 2-Oxo-3-hydroxy-4-phosphobutanoate. Reaction R04210. No gene is listed for this step.
Step 3: 2-Oxo-3-hydroxy-4-phosphobutanoate <=> O-Phospho-4-hydroxy-L-threonine. O-Phospho-4-hydroxy-L-threonine + 2-Oxoglutarate <=> 2-Oxo-3-hydroxy-4-phosphobutanoate + L-Glutamate (R05085, EC 2.6.1.52). Catalysed by phosphoserine aminotransferase: serC (Hsero_3694).
Step 4: O-Phospho-4-hydroxy-L-threonine => 2-Amino-3-oxo-4-phosphonooxybutyrate. O-Phospho-4-hydroxy-L-threonine + NAD+ <=> 2-Amino-3-oxo-4-phosphonooxybutyrate + NADH + H+ (R05681, EC 1.1.1.262). Catalysed by 4-hydroxythreonine-4-phosphate dehydrogenase: pdxA (Hsero_0707).
Step 5: 2-Amino-3-oxo-4-phosphonooxybutyrate => 3-Amino-2-oxopropyl phosphate. 2-Amino-3-oxo-4-phosphonooxybutyrate <=> 3-Amino-2-oxopropyl phosphate + CO2 (R07406, EC 1.1.1.262). Catalysed by 4-hydroxythreonine-4-phosphate dehydrogenase: pdxA.
Step 6: 3-Amino-2-oxopropyl phosphate => Pyridoxine phosphate. 3-Amino-2-oxopropyl phosphate + 1-Deoxy-D-xylulose 5-phosphate <=> Pyridoxine phosphate + Orthophosphate + 2 H2O (R05838, EC 2.6.99.2). Catalysed by pyridoxine 5-phosphate synthase: pdxJ (Hsero_1939).
Step 7: Pyridoxine phosphate => Pyridoxal phosphate. Pyridoxine phosphate + Oxygen <=> Hydrogen peroxide + Pyridoxal phosphate (R00278, EC 1.4.3.5). Catalysed by pyridoxamine 5'-phosphate oxidase: pdxH (Hsero_0682).

## Further reactions
* O-Phospho-4-hydroxy-L-threonine => 4-Hydroxy-L-threonine. O-Phospho-4-hydroxy-L-threonine + H2O <=> 4-Hydroxy-L-threonine + Orthophosphate (R05086, EC 4.2.3.1). Catalysed by threonine synthase: thrC (Hsero_2096).
* Pyridoxine <=> Pyridoxal. Pyridoxine + Oxygen <=> Pyridoxal + Hydrogen peroxide (R01711, EC 1.4.3.5). Catalysed by pyridoxamine 5'-phosphate oxidase: pdxH.
* Pyridoxamine phosphate => Pyridoxal phosphate. Pyridoxamine phosphate + H2O + Oxygen <=> Pyridoxal phosphate + Ammonia + Hydrogen peroxide (R00277, EC 1.4.3.5). Catalysed by pyridoxamine 5'-phosphate oxidase: pdxH.
* Pyridoxamine <=> Pyridoxal. Pyridoxamine + H2O + Oxygen <=> Pyridoxal + Ammonia + Hydrogen peroxide (R01710, EC 1.4.3.5). Catalysed by pyridoxamine 5'-phosphate oxidase: pdxH.
